3,4-dihydroxybenzoate biosynthesis in Streptomyces abyssalis

Class: Aromatic compound metabolism. Proteins placed by automatic annotation (unreviewed entries).

Sub-pathway: 3,4-dihydroxybenzoate from 3-dehydroquinate
Step 2 of 2: 3-dehydroshikimate dehydratase (EC 4.2.1.118). Genes: AN215_10115 (A0A1E7JNY9)
  3-dehydroshikimate = 3,4-dihydroxybenzoate + H2O [RHEA:24848]
